Path2Models BMID000000140497: Glycerophospholipid metabolism
Organism: Krokinobacter sp. (strain 4H-3-7-5)
22 reactions and 16 genes.
The model assigns no subsystems; reactions are grouped by the KEGG pathway of their KEGG reaction, so a group may be only a fragment of its pathway. Arrows are two-way because the pipeline did not curate directions.

reaction | equation | compartment | EC | gene rule | PMID
CDP-diacylglycerol:L-serine 3-phosphatidyltransferase | H(+) + CMP + 3-sn-phosphatidyl-L-serine <-> a CDP-diacylglycerol + L-serine | intracellular | 2.7.8.8 | Krodi_2107 | -
CTP:phosphatidate cytidyltransferase | H(+) + diphosphate(3-) + a CDP-diacylglycerol <-> H(+) + a 1,2-diacylglycerol-3-phosphate + CTP(3-) | intracellular | 2.7.7.41 | Krodi_1781 or MetaCyc_GHAF_1811_MONOMER | -
acyl-CoA:1-acyl-sn-glycerol-3-phosphate 2-O-acyltransferase | a 1,2-diacylglycerol-3-phosphate + CoA <-> 1-acyl-sn-glycerol 3-phosphate + acyl-CoA | intracellular | 2.3.1.51 | Krodi_1075 or MetaCyc_GHAF_1090_MONOMER | -
acyl-CoA:sn-glycerol-3-phosphate 1-O-acyltransferase | CoA + 1-acyl-sn-glycerol 3-phosphate <-> acyl-CoA + sn-glycerol 3-phosphate(2-) | intracellular | 2.3.1.15 | - | -
sn-Glycero-3-phosphoethanolamine glycerophosphohydrolase | H2O + sn-glycero-3-phosphoethanolamine zwitterion <-> H(+) + ethanolamine + sn-glycerol 3-phosphate(2-) | intracellular | 3.1.4.2, 3.1.4.46 | Krodi_2148 or Krodi_2893 | -
L-1-phosphatidylethanolamine:L-serine phosphatidyltransferase | ethanolamine + 3-sn-phosphatidyl-L-serine <-> sn-glycero-3-phosphoethanolamine zwitterion + L-serine | intracellular | 2.7.8.29 | Krodi_1782 | -
Phosphatidylethanolamine 2-acylhydrolase | H2O + sn-glycero-3-phosphoethanolamine zwitterion <-> H(+) + fatty acid anion + 1-acyl-sn-glycero-3-phosphoethanolamine | intracellular | 3.1.1.4 | Krodi_2626 | -
Phosphatidylcholine 1-acylhydrolase | H(+) + 2-acylglycerophosphocholine + fatty acid anion <-> H(+) + a 1,2-diacyl-sn-glycero-3-phosphocholine + H2O | intracellular | 3.1.1.32 | Krodi_2626 or MetaCyc_GHAF_2679_MONOMER | -
Phosphatidylcholine 2-acylhydrolase | H(+) + fatty acid anion + 1-acylglycerophosphocholine <-> H(+) + a 1,2-diacyl-sn-glycero-3-phosphocholine + H2O | intracellular | 3.1.1.4 | Krodi_2626 | -
Phosphatidylserine 1-acylhydrolase | H2O + 3-sn-phosphatidyl-L-serine <-> 2-acyl-sn-glycero-3-phosphoserine + fatty acid anion | intracellular | 3.1.1.32 | Krodi_2626 | -
Phosphatidylethanolamine 1-acylhydrolase | H2O + sn-glycero-3-phosphoethanolamine zwitterion <-> H(+) + fatty acid anion + 2-acyl-sn-glycero-3-phosphoethanolamine | intracellular | 3.1.1.32 | Krodi_2626 or MetaCyc_GHAF_2679_MONOMER | -
Phsophatidyl-L-serine carboxy-lyase | H(+) + 3-sn-phosphatidyl-L-serine <-> CO(2) + sn-glycero-3-phosphoethanolamine zwitterion | intracellular | 4.1.1.65 | Krodi_1782 or MetaCyc_GHAF_1812_MONOMER | -
sn-Glycerol-3-phosphate:NAD+ 2-oxidoreductase | H(+) + NADH(2-) + glycerone phosphate <-> sn-glycerol 3-phosphate(2-) + NAD(+) | intracellular | 1.1.1.261, 1.1.1.8, 1.1.1.94 | Krodi_1319 | -
sn-Glycerol-3-phosphate:NADP+ 2-oxidoreductase | H(+) + NADPH + glycerone phosphate <-> NADP(+) + sn-glycerol 3-phosphate(2-) | intracellular | 1.1.1.261, 1.1.1.94 | Krodi_1319 or MetaCyc_GHAF_1336_MONOMER | -
sn-Glycero-3-phosphocholine glycerophosphohydrolase | H2O + L-alpha-glycerophosphocholine <-> H(+) + sn-glycerol 3-phosphate(2-) + choline | intracellular | 3.1.4.2, 3.1.4.46 | Krodi_2148 or Krodi_2893 | -
CDP-diacylglycerol:phosphatidylglycerol 3-phosphatidyltransferase | H(+) + CMP + a cardiolipin <-> a CDP-diacylglycerol + sn-glycerol 3-phosphate(2-) | intracellular | 2.7.8.-, 2.7.8.5 | MetaCyc_GHAF_2409_MONOMER | -
CDP-diacylglycerol:sn-glycerol-3-phosphate 3-phosphatidyltransferase | H(+) + CMP + 3-(3-sn-phosphatidyl)-sn-glycerol 1-phosphate <-> a CDP-diacylglycerol + sn-glycerol 3-phosphate(2-) | intracellular | 2.7.8.5 | - | -
R07390 | alditol + a cardiolipin <-> 2 sn-glycerol 3-phosphate(2-) | intracellular | 2.7.8.- | MetaCyc_GHAF_2409_MONOMER | -
Phosphatidylglycerophosphate phosphohydrolase | H2O + 3-(3-sn-phosphatidyl)-sn-glycerol 1-phosphate <-> sn-glycerol 3-phosphate(2-) + phosphate | intracellular | 3.1.3.27 | - | -
ATP:1,2-diacylglycerol 3-phosphotransferase | H(+) + a 1,2-diacylglycerol-3-phosphate + ADP <-> ATP + 1,2-diacyl-sn-glycerol | intracellular | 2.7.1.107 | Krodi_0206 or MetaCyc_GHAF_207_MONOMER | -
1,2-diacyl-sn-glycerol 3-phosphate phosphohydrolase | 1,2-diacyl-sn-glycerol + phosphate <-> a 1,2-diacylglycerol-3-phosphate + H2O | intracellular | 3.1.3.4, 3.1.3.81 | Krodi_0206 | -
CTP:1,2-diacyl-sn-glycerol 3-phosphotransferase | H(+) + a 1,2-diacylglycerol-3-phosphate + CDP <-> 1,2-diacyl-sn-glycerol + CTP(3-) | intracellular | 2.7.1.174 | Krodi_0206 | -

Genes: Krodi_2107, Krodi_1075, MetaCyc_GHAF_1090_MONOMER, Krodi_0206, MetaCyc_GHAF_207_MONOMER, Krodi_2626, MetaCyc_GHAF_2679_MONOMER, Krodi_2148, Krodi_2893, Krodi_1319, MetaCyc_GHAF_1336_MONOMER, Krodi_1781, MetaCyc_GHAF_1811_MONOMER, Krodi_1782, MetaCyc_GHAF_1812_MONOMER, MetaCyc_GHAF_2409_MONOMER